A KEGG organism pathway
Organism: Roseovarius indicus (Prokaryotes > Bacteria > Alphaproteobacteria > Roseovarius)
Projected from a reference pathway through KEGG orthologs, so not all of it need apply to this organism.

Reaction sequence 1 (genes listed for only part of it):
Step 1: Malonyl-[acyl-carrier protein] => Malonyl-[acp] methyl ester. Reaction R09543. No gene is listed for this step.
Step 2: Malonyl-[acp] methyl ester => 3-Ketoglutaryl-[acp] methyl ester. Malonyl-[acp] methyl ester + Malonyl-[acyl-carrier protein] <=> 3-Ketoglutaryl-[acp] methyl ester + CO2 + Acyl-carrier protein (R10115, EC 2.3.1.179, 2.3.1.41). Catalysed by 3-oxoacyl-[acyl-carrier-protein] synthase I: fabB (RIdsm_01679); 3-oxoacyl-[acyl-carrier-protein] synthase II: fabF_1 (RIdsm_02278).
Step 3: 3-Ketoglutaryl-[acp] methyl ester => 3-Hydroxyglutaryl-[acp] methyl ester. 3-Ketoglutaryl-[acp] methyl ester + NADPH + H+ <=> 3-Hydroxyglutaryl-[acp] methyl ester + NADP+ (R10116, EC 1.1.1.100). Catalysed by 3-oxoacyl-[acyl-carrier protein] reductase: fabG_7 (RIdsm_01857), tsaC1_1 (RIdsm_00579), fabG_20 (RIdsm_05580), fabG_16 (RIdsm_05452), fabG_18 (RIdsm_05500), fabG_19 (RIdsm_05530), ywfH_2 (RIdsm_03614), fabG_5 (RIdsm_01598), fabG_8 (RIdsm_02275), fabG_9 (RIdsm_02386), fabG1 (RIdsm_00856).
Step 4: 3-Hydroxyglutaryl-[acp] methyl ester => Enoylglutaryl-[acp] methyl ester. 3-Hydroxyglutaryl-[acp] methyl ester <=> Enoylglutaryl-[acp] methyl ester + H2O (R10117, EC 4.2.1.59). Catalysed by 3-hydroxyacyl-[acyl-carrier-protein] dehydratase: fabZ (RIdsm_02660).
Step 5: Enoylglutaryl-[acp] methyl ester => Glutaryl-[acp] methyl ester. Enoylglutaryl-[acp] methyl ester + NADPH + H+ <=> Glutaryl-[acp] methyl ester + NADP+ (R10118, EC 1.3.1.10). Catalysed by enoyl-[acyl-carrier protein] reductase I: fabI_2 (RIdsm_02478), fabI_1 (RIdsm_01680).
Step 6: Glutaryl-[acp] methyl ester => 3-Ketopimeloyl-[acp] methyl ester. Glutaryl-[acp] methyl ester + Malonyl-[acyl-carrier protein] <=> 3-Ketopimeloyl-[acp] methyl ester + CO2 + Acyl-carrier protein (R10119, EC 2.3.1.179, 2.3.1.41). Catalysed by 3-oxoacyl-[acyl-carrier-protein] synthase I: fabB; 3-oxoacyl-[acyl-carrier-protein] synthase II: fabF_1.
Step 7: 3-Ketopimeloyl-[acp] methyl ester => 3-Hydroxypimeloyl-[acp] methyl ester. 3-Ketopimeloyl-[acp] methyl ester + NADPH + H+ <=> 3-Hydroxypimeloyl-[acp] methyl ester + NADP+ (R10120, EC 1.1.1.100). Catalysed by 3-oxoacyl-[acyl-carrier protein] reductase: fabG_7, tsaC1_1, fabG_20, fabG_16, fabG_18, fabG_19, ywfH_2, fabG_5, fabG_8, fabG_9, fabG1.
Step 8: 3-Hydroxypimeloyl-[acp] methyl ester => Enoylpimeloyl-[acp] methyl ester. 3-Hydroxypimeloyl-[acp] methyl ester <=> Enoylpimeloyl-[acp] methyl ester + H2O (R10121, EC 4.2.1.59). Catalysed by 3-hydroxyacyl-[acyl-carrier-protein] dehydratase: fabZ.
Step 9: Enoylpimeloyl-[acp] methyl ester => Pimeloyl-[acyl-carrier protein] methyl ester. Enoylpimeloyl-[acp] methyl ester + NADPH + H+ <=> Pimeloyl-[acyl-carrier protein] methyl ester + NADP+ (R10122, EC 1.3.1.10). Catalysed by enoyl-[acyl-carrier protein] reductase I: fabI_2, fabI_1.
Step 10: Pimeloyl-[acyl-carrier protein] methyl ester => Pimeloyl-[acyl-carrier protein]. Reaction R09725. No gene is listed for this step.

Further reactions:
  Biotin => Biotinyl-5'-AMP. ATP + Biotin <=> Diphosphate + Biotinyl-5'-AMP (R01074, EC 6.3.4.15). Catalysed by BirA family transcriptional regulator, biotin operon repressor / biotin---[acetyl-CoA-carboxylase] ligase: birA (RIdsm_02375).
  Biotinyl-5'-AMP => Holo-[carboxylase]. Biotinyl-5'-AMP + Apo-[carboxylase] <=> AMP + Holo-[carboxylase] (R05145, EC 6.3.4.15). Catalysed by BirA family transcriptional regulator, biotin operon repressor / biotin---[acetyl-CoA-carboxylase] ligase: birA.
  Biotin sulfoxide => Biotin. Biotin sulfoxide + NADPH + H+ <=> Biotin + NADP+ + H2O (R10127, EC 1.-.-.-). Catalysed by biotin/methionine sulfoxide reductase: dmsA (RIdsm_03618).

Name of this pathway: Biotin metabolism - Roseovarius indicus
KEGG pathway rid00780
Class: Metabolism > Metabolism of cofactors and vitamins
